Organism: Lentisphaera araneosa HTCC2155. Proteins placed by automatic annotation (unreviewed entries).

Sub-pathway: L-tryptophan from chorismate
Step 1 of 5: anthranilate synthase (EC 4.1.3.27). Genes: trpE (LNTAR_20763, A6DL75)
  chorismate + L-glutamine = anthranilate + pyruvate + L-glutamate + H(+) [RHEA:21732]
Step 2 of 5: anthranilate phosphoribosyltransferase (EC 2.4.2.18). Genes: trpD (LNTAR_14062, A6DH64)
  N-(5-phospho-beta-D-ribosyl)anthranilate + diphosphate = 5-phospho-alpha-D-ribose 1-diphosphate + anthranilate [RHEA:11768]
Step 3 of 5: phosphoribosylanthranilate isomerase (EC 5.3.1.24). Genes: trpF (LNTAR_24581, A6DT87)
  N-(5-phospho-beta-D-ribosyl)anthranilate = 1-(2-carboxyphenylamino)-1-deoxy-D-ribulose 5-phosphate [RHEA:21540]
Step 4 of 5: indole-3-glycerol-phosphate synthase (EC 4.1.1.48). Genes: trpC (LNTAR_01987, A6DP07)
  1-(2-carboxyphenylamino)-1-deoxy-D-ribulose 5-phosphate + H(+) = (1S,2R)-1-C-(indol-3-yl)glycerol 3-phosphate + CO2 + H2O [RHEA:23476]
Step 5 of 5: tryptophan synthase (EC 4.2.1.20). Genes: trpA (LNTAR_12491, A6DJU9), trpB (LNTAR_12496, A6DJV0)
  (1S,2R)-1-C-(indol-3-yl)glycerol 3-phosphate + L-serine = D-glyceraldehyde 3-phosphate + L-tryptophan + H2O [RHEA:10532]

Pathway: L-tryptophan biosynthesis (amino-acid biosynthesis) in Lentisphaera araneosa HTCC2155.
